Pathway: Glycerolipid metabolism - Ligilactobacillus saerimneri
KEGG pathway lsw00561
Organism: Ligilactobacillus saerimneri (Prokaryotes > Bacteria > Bacilli > Ligilactobacillus)
Derived from the reference map by orthology, which does not show that the pathway is active here.
Class: Metabolism > Lipid metabolism

Reactions
- 1-Acyl-sn-glycerol 3-phosphate => Phosphatidate. Phosphatidate + CoA <=> 1-Acyl-sn-glycerol 3-phosphate + Acyl-CoA (R02241, EC 2.3.1.51). Catalysed by 1-acyl-sn-glycerol-3-phosphate acyltransferase: GTO87_04140.
- Glycerol => sn-Glycerol 3-phosphate. ATP + Glycerol <=> ADP + sn-Glycerol 3-phosphate (R00847, EC 2.7.1.30). Catalysed by glycerol kinase: glpK (GTO87_07640).
- Acyl phosphate + sn-Glycerol 3-phosphate => 1-Acyl-sn-glycerol 3-phosphate. Acyl phosphate + sn-Glycerol 3-phosphate <=> 1-Acyl-sn-glycerol 3-phosphate + Orthophosphate (R12241, EC 2.3.1.275). Catalysed by acyl phosphate:glycerol-3-phosphate acyltransferase: plsY (GTO87_04680).
- 1,2-Diacyl-sn-glycerol => Phosphatidate. ATP + 1,2-Diacyl-sn-glycerol <=> ADP + Phosphatidate (R02240, EC 2.7.1.107). Catalysed by diacylglycerol kinase (ATP): GTO87_06985.
- Diglucosyldiacylglycerol => Glycerophosphoglycoglycerolipid. Phosphatidylglycerol + Diglucosyldiacylglycerol <=> 1,2-Diacyl-sn-glycerol + Glycerophosphoglycoglycerolipid (R05081, EC 2.7.8.20). Catalysed by lipoteichoic acid synthase: GTO87_02300, GTO87_06515.
- 1,2-Diacyl-sn-glycerol => 1,2-Diacyl-3-alpha-D-glucosyl-sn-glycerol. UDP-glucose + 1,2-Diacyl-sn-glycerol <=> UDP + 1,2-Diacyl-3-alpha-D-glucosyl-sn-glycerol (R10850, EC 2.4.1.337). Catalysed by 1,2-diacylglycerol 3-alpha-glucosyltransferase: GTO87_06530.
- alpha-Kojibiosyldiacylglycerol => Glycerophosphoglycoglycerolipid. Phosphatidylglycerol + alpha-Kojibiosyldiacylglycerol <=> 1,2-Diacyl-sn-glycerol + Glycerophosphoglycoglycerolipid (R10849, EC 2.7.8.20). Catalysed by lipoteichoic acid synthase: GTO87_02300, GTO87_06515.
- D-Glycerate => 2-Phospho-D-glycerate. D-Glycerate + ATP <=> 2-Phospho-D-glycerate + ADP (R08572, EC 2.7.1.165). Catalysed by glycerate 2-kinase: GTO87_06365.
- Acyl-[acyl-carrier protein] => Acyl phosphate. Acyl-[acyl-carrier protein] + Orthophosphate <=> Acyl phosphate + Acyl-carrier protein (R12240, EC 2.3.1.274). Catalysed by phosphate acyltransferase: plsX (GTO87_03900).
